1944636.3 (emmamglass/ProbioticsAndWomensHealth), a genome-scale metabolic model of Parabacteroides provencensis: subsystems with one or two reactions
The model file names no subsystems; reactions are grouped by the subsystem or pathway that their identifiers have in BiGG, VMH, KEGG or MetaCyc, so a group may be only a fragment of its pathway.
The model names genes by KEGG entries, such as pdi:BDI_0230. These are probably homologs, not this organism's own genes.

lactose degradation II
1. 3-Ketolactose Hydrolase, EC 3.2.1.23
   3-Ketolactose + H2O <-> beta-D-Glucose + 3-Keto-beta-D-galactose  (cytosol)
   Genes: pdi:BDI_0230 or pmw:B2K_29645 or lrs:PX52LOC_03356 or hlr:HALLA_01275 or hyj:FHG12_00890 or bgo:BM43_1550 or alus:STSP2_02529 or pdi:BDI_1976 or tsc:TSC_c19250

superpathway of seleno-compound metabolism
1. O3-Acetyl-L-serine acetate-lyase (adding hydrogen sulfide), EC 2.5.1.47
   O-Acetyl-L-serine + Selenide <-> Selenocysteine + Acetate  (cytosol)
   Genes: pdi:BDI_0970 or pfla:Pflav_073950

Phenylpropanoid biosynthesis
1. S-Adenosyl-L-Methionine:Caffeoyl-Coa 3-O-Methyltransferase, EC 2.1.1.104
   5-Hydroxyferuloyl-CoA + S-Adenosyl-L-methionine <-> Sinapoyl-CoA + S-Adenosyl-homocysteine + H+  (cytosol)
   Genes: pdi:BDI_3303
2. Beta-D-Glucosyl-2-Coumarinate Glucohydrolase, EC 3.2.1.21
   beta-D-Glucosyl-2-coumarinate + H2O <-> 2-Coumarinate + beta-D-Glucose  (cytosol)
   Genes: cja:CJA_1140 or pary:A4V02_09075 or cell:CBR65_08560 or bvs:BARVI_10635 or mgk:FSB76_24815

superpathway of cytosolic glycolysis (plants), pyruvate dehydrogenase and TCA cycle
1. 2-Oxoglutarate dehydrogenase complex, EC 1.2.1.M9, 1.2.4.2, 1.8.1.4
   2-Oxoglutarate + NAD + CoA <-> Succinyl-CoA + NADH + CO2  (cytosol)
   Genes: parc:CI960_07390 or pdi:BDI_0690 or psyh:D0S48_01245 or pdi:BDI_3052

enterobacterial common antigen biosynthesis
1. Udp-N-Acetyl-D-Glucosamine:Undecaprenyl-Phosphate N-Acetyl-D-Glucosamine Phosphotransferase, EC 2.7.8.33
   Undecaprenylphosphate + UDP-N-acetylglucosamine <-> Undecaprenyl diphospho N-acetyl-glucosamine + UMP  (cytosol)
   Genes: gme:Gmet_2161 or gur:Gura_3046 or ffa:FFWV33_16615

Biosynthesis of unsaturated fatty acids
1. rxn07573, EC 1.1.1.-
   3-Oxostearoyl-CoA + NADPH + H+ <-> 3-Hydroxystearoyl-CoA + NADP  (cytosol)
   Genes: pdi:BDI_1496 or parc:CI960_04065 or dtu:Dtur_0425 or ptb:DER53_13260

pyruvate fermentation to acetate and lactate I
1. Pyruvate Dehydrogenase, EC 1.2.1.-, 1.2.1.M10, 1.2.4.1
   NAD + CoA + Pyruvate <-> NADH + CO2 + Acetyl-CoA  (cytosol)
   Genes: pdi:BDI_0690 or psyh:D0S48_01245 or pdi:BDI_3052

N-Glycan biosynthesis
1. GDPmannose:dolichyl-phosphate O-beta-D-mannosyltransferase, EC 2.4.1.83
   Dolichyl phosphate + H+ + GDP-mannose <-> Dolichyl phosphate D-mannose + GDP  (cytosol)
   Genes: nid:NPIRD3C_0326 or aue:C5O00_09485 or mag:amb1082 or mvc:MSVAZ_1562 or buy:D8S85_09330 or cma:Cmaq_0619 or gsu:GSU1789 or pdi:BDI_1302

molybdenum cofactor biosynthesis
1. Adenylyl-Molybdopterin:Molybdate Molybdate Transferase (Amp-Forming), EC 2.10.1.1
   Molybdate + 5'-O-{[({[(5aR,8R,9aR)-2-amino-4-oxo-6-sulfanyl-7-sulfido-3,5,5a,8,9a,10-hexahydro-4H-pyrano[3,2-g]pteridin-8-yl]methoxy}phosphinato)oxy]phosphinato}adenosine + H+ <-> Mo-molybdopterin + H2O + AMP  (cytosol)
   Genes: aai:AARI_04680 or iva:Isova_2221

Drug metabolism - cytochrome P450
1. 4-Glutathionyl Cyclophosphamide Hydrolase, EC 2.5.1.18
   Aldophosphamide + GSH <-> 4-Glutathionyl cyclophosphamide + H2O  (cytosol)
   Genes: ges:VT84_03795 or mrm:A7982_02346 or abs:AZOBR_p1130155

Caprolactam degradation
1. epsilon-Caprolactone lactonohydrolase, EC 3.1.1.-, 3.1.1.17
   2-Oxepanone + H2O -> 6-Hydroxyhexanoate + H+  (cytosol)
   Genes: psl:Psta_4204 or lmoi:VV02_08280

Glycosphingolipid biosynthesis - ganglio series
1. N-Acetyl-D-galactosaminyl-(N-acetylneuraminyl)-D-galactosyl-D- glucosylceramide N-acetylhexosaminohydrolase, EC 3.2.1.52
   GM2 + H2O <-> N-Acetyl-beta-D-galactosamine + GM3  (cytosol)
   Genes: bfr:BF3819 or muh:HYN43_002150 or pdi:BDI_2521 or gdj:Gdia_1396 or ark:D6B99_12610 or bpro:PMF13cell1_00180 or pdi:BDI_0665 or run:DR864_15900 or pdi:BDI_1272

Fluorobenzoate degradation
1. 5-fluoromuconolactone lactonohydrolase, EC 3.1.1.45
   5-Fluoromuconolactone + H2O <-> F- + 2 H+ + Maleylacetate  (cytosol)
   Genes: lgl:AO203_08880 or thc:TCCBUS3UF1_17280 or rhz:RHPLAN_34570 or llu:AKJ09_01258
2. 4-fluoromuconolactone lactonohydrolase, EC 3.1.1.45
   4-Fluoromuconolactone + H2O <-> 2 H+ + F- + Maleylacetate  (cytosol)
   Genes: lgl:AO203_08880 or thc:TCCBUS3UF1_17280 or rhz:RHPLAN_34570 or llu:AKJ09_01258

Carbon fixation in photosynthetic organisms
1. Transketolase, Putative, EC 2.2.1.1
   D-fructose-6-phosphate + Glyceraldehyde3-phosphate <-> D-Erythrose4-phosphate + D-Xylulose5-phosphate  (cytosol)
   Genes: pdi:BDI_1668
2. Sedoheptulose 1,7-Bisphosphate D-Glyceraldehyde-3-Phosphate-Lyase, EC 4.1.2.-, 4.1.2.13
   Glycerone-phosphate + D-Erythrose4-phosphate <-> Sedoheptulose 1,7-bisphosphate  (cytosol)
   Genes: parc:CI960_11645 or msd:MYSTI_03261 or pdi:BDI_1944

Biosynthesis of type II polyketide backbone
1. R09259
   3,5,7,9,11,13,15-Heptaoxo-hexadecanoyl-[acp] <-> 7,9,12-Octaketide intermediate 1  (cytosol)
   Genes: svi:Svir_33710

Penicillin and cephalosporin biosynthesis
1. Cephalosporin-C acetylhdrolase, EC 3.1.1.41
   Cephalosporin C + H2O <-> Deacetylcephalosporin C + Acetate + H+  (cytosol)
   Genes: bcel:BcellWH2_02032 or sphb:EP837_02735

D-Alanine metabolism
1. ALAR, EC 5.1.1.1
   L-Alanine <-> D-Alanine  (cytosol)
   Genes: aps:CFPG_122
2. ALAALAr, EC 6.3.2.4
   2 D-Alanine + ATP -> ADP + Phosphate + H+ + Ala-Ala  (cytosol)
   Genes: hhy:Halhy_2387 or hmr:Hipma_0919 or pdi:BDI_2675

beta-alanine biosynthesis II
1. Propionate--Coa Ligase, EC 6.2.1.1, 6.2.1.17
   ATP + CoA + Propionate -> PPi + AMP + H+ + Propionyl-CoA  (cytosol)
   Genes: pdi:BDI_2255 or rch:RUM_09930

Limonene and pinene degradation
1. Perillyl-alcohol:NAD+ oxidoreductase, EC 1.1.1.144
   Perillyl alcohol + NAD <-> Perillaldehyde + NADH + H+  (cytosol)
   Genes: ag:AAC25032
2. 4-isopropenyl-7-methyloxepan-2-one lactonohydrolase, EC 3.1.1.83
   (4S,7R)-4-Isopropenyl-7-methyl-2-oxo-oxepanone + H2O -> (3S)-6-Hydroxy-3-isopropenyl-heptanoate + H+  (cytosol)
   Genes: lmoi:VV02_08280

Butirosin and neomycin biosynthesis
1. FMNH2:NAD+ oxidoreductase, EC 1.5.1.-, 1.5.1.29, 1.5.1.39
   FMNH2 + NAD <-> NADH + FMN + H+  (cytosol)
   Genes: psil:PMA3_18105 or daq:DAQ1742_00432 or bis:DXK01_000135 or mpi:Mpet_2012
2. FMN reductase, EC 1.5.1.-, 1.5.1.29, 1.5.1.38
   NADPH + FMN + H+ <-> NADP + FMNH2  (cytosol)
   Genes: daq:DAQ1742_00432 or bis:DXK01_000135 or mpi:Mpet_2012

cyanate degradation
1. Carbonic acid hydro-lyase, EC 4.2.1.1
   H+ + H2CO3 <-> H2O + CO2  (cytosol)
   Genes: parc:CI960_05445 or alg:AQULUS_11450

superpathway of (Kdo)2-lipid A biosynthesis
1. D-Arabinose-5-Phosphate Aldose-Ketose-Isomerase, EC 5.3.1.13
   D-Ribulose5-phosphate <-> D-Arabinose5-phosphate  (cytosol)
   Genes: pdi:BDI_2900

C5-Branched dibasic acid metabolism
1. Itaconate--CoA ligase (ADP-forming), EC 6.2.1.5
   Itaconate + ATP + CoA <-> Itaconyl-CoA + ADP + Phosphate  (cytosol)
   Genes: bfr:BF2256

Kdo transfer to lipid IVA III (Chlamydia)
1. Cmp-3-Deoxy-D-Manno-Oct-2-Ulosonate:(Kdo)2-Lipid Iva 3-Deoxy-D-Manno-Oct-2-Ulosonate Transferase [(2->8) Glycosidic Bond-Forming], EC 2.4.99.14
   CMP-KDO + kdo2-lipid iva <-> Kdo3-lipid IVA + CMP + H+  (cytosol)
   Genes: parc:CI960_17625 or hor:Hore_18890

Phosphonate and phosphinate metabolism
1. acetyl-CoA:demethylphosphinothricin N-acetyltransferase, EC 2.3.1.-, 2.3.1.183
   Demethylphosphinothricin + Acetyl-CoA <-> N-Adpt + CoA + H+  (cytosol)
   Genes: vsp:VS_1280 or ag:CAA35093
2. CTP:choline-phosphate cytidylyltransferase, EC 2.7.7.15
   2-Trimethylaminoethylphosphonate + CTP <-> CMP-2-trimethylaminoethylphosphonate + PPi + H+  (cytosol)
   Genes: pdi:BDI_0188

Chloroalkane and chloroalkene degradation
1. Reduced Ferredoxin:Acetylene Oxidoreductase (Atp-Hydrolysing), EC 1.18.6.1
   Ethyne + H2O + ATP + H+ + Reducedferredoxin <-> Ethylene + ADP + Phosphate + Oxidizedferredoxin  (cytosol)
   Genes: mvn:Mevan_1152

Lysine degradation
1. L-Lysine 2,3-aminomutase, EC 5.4.3.2
   L-Lysine <-> L-beta-Lysine  (cytosol)
   Genes: pdi:BDI_0607

Polyketide sugar unit biosynthesis
1. Dtdp-3-Amino-3,4,6-Trideoxy-D-Glucose:2-Oxoglutarate Aminotransferase, EC 2.6.1.-
   dTDP-3-oxo-4,6-dideoxy-D-glucose + L-Glutamate <-> dTDP-3-amino-3,4,6-trideoxy-D-glucose + 2-Oxoglutarate  (cytosol)
   Genes: sen:SACE_0734
2. dTDP-4-amino-4,6-dideoxy-D-glucose:2-oxoglutarate aminotransferase, EC 2.6.1.33
   dTDP-4-amino-4,6-dideoxy-D-glucose + 2-Oxoglutarate <-> L-Glutamate + dTDP-4-oxo-6-deoxy-D-glucose  (cytosol)
   Genes: esh:C1N69_14925

nylon-6 oligomer degradation
1. N-(6-Aminohexanoyl)-6-aminohexanoate amidohydrolase, EC 3.5.1.46
   N-(6-Aminohexanoyl)-6-aminohexanoate + H2O <-> 2 Epsilcapramine  (cytosol)
   Genes: arr:ARUE_c40930

Steroid hormone biosynthesis
1. Estrone 3-sulfate sulfohydrolase, EC 3.1.6.1, 3.1.6.2
   Estrone 3-sulfate + H2O -> Estrone + Sulfate + H+  (cytosol)
   Genes: rjg:CCGE525_31725

S-methyl-5'-thioadenosine degradation III
1. S-Methyl-5'-Thioadenosine Amidohydrolase, EC 3.5.4.31
   5-Methylthioadenosine + H2O + H+ <-> 5'-Deoxy-5'-methylthioinosine + NH3  (cytosol)
   Genes: parc:CI960_09135

Styrene degradation
1. Acrylamidase, EC 3.5.1.4
   Acrylamide + H2O -> Acrylate + NH3  (cytosol)
   Genes: lagg:B0E33_10030

Bisphenol degradation
1. 4-Hydroxyphenylacetate Hydrolase, EC 3.1.1.-, 3.1.1.2
   H2O + 4-Hydroxyphenylacetate <-> Quinol + Acetate  (cytosol)

4-aminophenol degradation
1. benzene-1,4-diol synthase, EC 3.5.4.-
   p-Aminophenol + H2O + H+ <-> NH3 + Quinol  (cytosol)

L-lysine biosynthesis I
1. L-Aspartate-4-Semialdehyde Hydro-Lyase (Adding Pyruvate And Cyclizing), EC 4.2.1.52
   Pyruvate + L-Aspartate4-semialdehyde -> Dihydrodipicolinate + 2 H2O + H+  (cytosol)

iron reduction and absorption
1. RXN-9458.ce
   2 Fe2+ [extracellular] <-> 2 Fe2+ [cytosol]

L-leucine degradation I
1. 4-Methyl-2-Oxopentanoate:Nad+ Oxidoreductase (Coa-Mehtylpropanoylating), EC 1.2.1.25
   NAD + CoA + 4MOP <-> Isovaleryl-CoA + NADH + CO2  (cytosol)

mevalonate pathway II (archaea)
1. phosphomevalonate decarboxylase
   H+ + 5-phosphomevalonate -> Isopentenyl phosphate + H2O + CO2  (cytosol)

poly(ribitol phosphate) wall teichoic acid biosynthesis I (B. subtilis)
1. Udp-N-Acetyl-D-Mannosamine:N-Acetyl-Beta-D-Glucosaminyldiphosphoundecaprenol Beta-1,4-N-Acetylmannosaminyltransferase, EC 2.4.1.187
   UDP-N-acetyl-D-mannosamine + Undecaprenyl diphospho N-acetyl-glucosamine <-> N-Acetyl-beta-D-mannosaminyl-1,4-N-acetyl-D- glucosaminyldiphosphoundecaprenol + UDP  (cytosol)

superpathway of fatty acid biosynthesis initiation (E. coli)
1. Malonyl-[Acyl-Carrier-Protein] Carboxy-Lyase, EC 2.3.1.-, 2.3.1.41, 4.1.1.-
   Malonyl-acyl-carrierprotein- <-> CO2 + Acetyl-ACP  (cytosol)

L-methionine biosynthesis IV (archaea)
1. rxn41427_c, EC 2.8.1.m
   2 Reduced-ferredoxins + 3 H+ + H2S + L-Aspartate4-semialdehyde <-> 2 Oxidized-ferredoxins + H2O + Homocysteine  (cytosol)

rubber biosynthesis
1. Farnesyl Diphosphate:Isopentenyl Diphosphate Farnesyl Cistransferase, EC 2.5.1.-
   Isopentenyldiphosphate + Farnesyldiphosphate -> trans,trans,cis-Geranylgeranyl diphosphate + PPi + H+  (cytosol)

capsaicin biosynthesis
1. RXN-8926
   Isobutyryl-CoA + 3 H2O + H+ + 2 Malonyl-acyl-carrierprotein- <-> (E)-8-methyl-6-nonenoate + 4 O2 + CoA + 2 ACP  (cytosol)
2. rxn41088_c
   9 NADPH + 8 H+ + Isobutyryl-CoA + 2 Malonyl-acyl-carrierprotein- <-> 5 H2O + 9 NADP + CoA + 2 ACP + (E)-8-methyl-6-nonenoate  (cytosol)

archaetidylserine and archaetidylethanolamine biosynthesis
1. rxn45744_c
   (2S)-2,3-bis{[(3R,7R,11R)-3,7,11,15-tetramethylhexadecyl]oxy}propyl phosphate + 16 Oxidized-ferredoxins <-> 2,3-Bis-O-(geranylgeranyl)glycerol 1-phosphate + 16 H+ + 16 Reduced-ferredoxins  (cytosol)
2. rxn46348_c, EC 1.3.1.101
   8 NAD(P)+ + (2S)-2,3-bis{[(3R,7R,11R)-3,7,11,15-tetramethylhexadecyl]oxy}propyl phosphate <-> 8 H+ + 2,3-Bis-O-(geranylgeranyl)glycerol 1-phosphate + 8 NADH-P-OR-NOP  (cytosol)

L-proline biosynthesis II (from arginine)
1. L-Citrulline N5-carbamoyldihydrolase, EC 3.5.1.20
   H2O + 2 H+ + Citrulline <-> CO2 + NH3 + Ornithine  (cytosol)

nitrate reduction I (denitrification)
1. nitrate transport in via nitrite antiport
   Nitrite [extracellular] + Nitrate [extracellular] <-> Nitrite [cytosol] + Nitrate [cytosol]

nitrogen fixation I (ferredoxin)
1. NITROGENASE-RXN, EC 1.18.6.1
   16 H2O + 16 ATP + N2 + 8 Reduced-ferredoxins <-> 16 ADP + 16 Phosphate + 2 NH3 + 6 H+ + H2 + 8 Oxidized-ferredoxins  (cytosol)

1,3-propanediol biosynthesis (engineered)
1. D-glucose transport in via proton symport
   D-Glucose [extracellular] + H+ [extracellular] <-> D-Glucose [cytosol] + H+ [cytosol]